Organism: Allomicrovenator marinus. Proteins placed by automatic annotation (unreviewed entries).

Sub-pathway: L-leucine from 3-methyl-2-oxobutanoate
Step 4 of 4: branched-chain-amino-acid transaminase (EC 2.6.1.42). Genes: ilvE (FRD01_08185, A0A5B8XPN5)
  L-leucine + 2-oxoglutarate = 4-methyl-2-oxopentanoate + L-glutamate [RHEA:18321]
  L-valine + 2-oxoglutarate = 3-methyl-2-oxobutanoate + L-glutamate [RHEA:24813]
  L-isoleucine + 2-oxoglutarate = (S)-3-methyl-2-oxopentanoate + L-glutamate [RHEA:24801]

Pathway: L-leucine biosynthesis (amino-acid biosynthesis) in Allomicrovenator marinus.
